Organism: Corynebacterium kroppenstedtii DSM 44385. Proteins placed by automatic annotation (unreviewed entries).

Sub-pathway: GMP from XMP (L-Gln route)
Step 1 of 1: GMP synthase (glutamine-hydrolyzing) (EC 6.3.5.2). Genes: guaA (ckrop_0324, C4LH00)
  XMP + L-glutamine + ATP + H2O = GMP + L-glutamate + AMP + diphosphate + 2 H(+) [RHEA:11680]

Pathway: GMP biosynthesis (purine metabolism) in Corynebacterium kroppenstedtii DSM 44385.
